Nucleotide excision repair - Candidatus Thiothrix anitrata
KEGG pathway tani03420
Organism: Candidatus Thiothrix anitrata (Prokaryotes > Bacteria > other Gammaproteobacteria > Thiothrix)
Projected from a reference pathway through KEGG orthologs, so not all of it need apply to this organism.
Class: Genetic Information Processing > Replication and repair

[Genes]
* mfd (J8380_15790): transcription-repair coupling factor [K03723; EC 5.6.2.4]
* uvrA (J8380_10235): excinuclease ABC subunit UvrA [K03701]
* uvrB (J8380_14575): excinuclease ABC subunit UvrB [K03702]
* uvrC (J8380_10740): excinuclease ABC subunit UvrC [K03703]
* uvrD (J8380_06940): DNA helicase II [K03657; EC 5.6.2.4]
* polA (J8380_04285): DNA polymerase I [K02335; EC 2.7.7.7]
* ligA (J8380_12495): NAD-dependent DNA ligase LigA [K01972; EC 6.5.1.2]
